MapMan bin: Cell wall organisation > cell wall proteins > hydroxyproline-rich glycoprotein activities > proline-rich protein activities
Species: Trifolium pratense
Database: MapMan bin assignment (PLAZA 5.0)
Identifier: 21.4.1.2
Parent bin: Cell wall organisation > cell wall proteins > hydroxyproline-rich glycoprotein activities
Child terms with annotated genes: Cell wall organisation > cell wall proteins > hydroxyproline-rich glycoprotein activities > proline-rich protein activities > glycoprotein (3)

Cell wall organisation > cell wall proteins > hydroxyproline-rich glycoprotein activities > proline-rich protein activities > glycoprotein (3):
- TPR.G33986
- TPR.G33995
- TPR.G34018
